Lipid metabolism > lipid degradation > fatty acid degradation > core beta-oxidation
Setaria viridis, MapMan bin assignment (PLAZA 5.0)

Identifier: 5.7.3.2
Parent bin: Lipid metabolism > lipid degradation > fatty acid degradation
Child terms with annotated genes: Lipid metabolism > lipid degradation > fatty acid degradation > core beta-oxidation > acyl CoA oxidase (ACX) (6); Lipid metabolism > lipid degradation > fatty acid degradation > core beta-oxidation > multifunctional enzyme (MFP) (4); Lipid metabolism > lipid degradation > fatty acid degradation > core beta-oxidation > 3-ketoacyl-CoA thiolase (KAT) (2)

Lipid metabolism > lipid degradation > fatty acid degradation > core beta-oxidation > acyl CoA oxidase (ACX) (6):
LOC117853000, LOC117867084, LOC117865474, LOC117853738, LOC117854571, LOC117862635

Lipid metabolism > lipid degradation > fatty acid degradation > core beta-oxidation > multifunctional enzyme (MFP) (4):
LOC117849540, LOC117856473, LOC117856696, LOC117856783

Lipid metabolism > lipid degradation > fatty acid degradation > core beta-oxidation > 3-ketoacyl-CoA thiolase (KAT) (2):
- LOC117841576 (3-ketoacyl-CoA thiolase 2, peroxisomal)
- LOC117840324 (3-ketoacyl-CoA thiolase 2, peroxisomal)
